Organism: Bartonella rochalimae ATCC BAA-1498. Proteins placed by automatic annotation (unreviewed entries).

Sub-pathway: phosphatidylethanolamine from CDP-diacylglycerol
Step 2 of 2: phosphatidylserine decarboxylase (EC 4.1.1.65). Genes: psd (O99_01197, E6YL83)
  a 1,2-diacyl-sn-glycero-3-phospho-L-serine + H(+) = a 1,2-diacyl-sn-glycero-3-phosphoethanolamine + CO2 [RHEA:20828]

Pathway: phosphatidylethanolamine biosynthesis (phospholipid metabolism) in Bartonella rochalimae ATCC BAA-1498.
